Mureine biosynthesis in Breznakiella homolactica RmG30

Genome GCF_016616095.2 (Spirochaetota); 11 of 11 orthologous groups present.

- MurA, UDP-N-acetylglucosamine enolpyruvyl transferase (COG0766; EC 2.5.1.7): JFL75_RS12330 (WP_215626986.1, 427 aa)
  phosphoenolpyruvate + UDP-N-acetyl-alpha-D-glucosamine = UDP-N-acetyl-3-O-(1-carboxyvinyl)-alpha-D-glucosamine + phosphate
- MurB, UDP-N-acetylmuramate dehydrogenase (COG0812; 1.3.1.98): JFL75_RS20340 (WP_223292717.1, 311 aa)
  UDP-N-acetyl-alpha-D-muramate + NADP(+) = UDP-N-acetyl-3-O-(1-carboxyvinyl)-alpha-D-glucosamine + NADPH + H(+)
- MurC, UDP-N-acetylmuramate-alanine ligase (COG0773; EC 6.3.2.8): JFL75_RS03680 (WP_223292754.1, 468 aa)
  UDP-N-acetyl-alpha-D-muramate + L-alanine + ATP = UDP-N-acetyl-alpha-D-muramoyl-L-alanine + ADP + phosphate + H(+)
- MurD, UDP-N-acetylmuramoylalanine-D-glutamate ligase (COG0771; EC 6.3.2.9): JFL75_RS18745 (WP_215628652.1, 463 aa)
  UDP-N-acetyl-alpha-D-muramoyl-L-alanine + D-glutamate + ATP = UDP-N-acetyl-alpha-D-muramoyl-L-alanyl-D-glutamate + ADP + phosphate + H(+)
- MurE, UDP-N-acetylmuramyl tripeptide synthase (COG0769; EC 6.3.2.13): JFL75_RS18790 (WP_215628206.1, 534 aa)
  UDP-N-acetyl-alpha-D-muramoyl-L-alanyl-D-glutamate + meso-2,6-diaminopimelate + ATP = UDP-N-acetyl-alpha-D-muramoyl-L-alanyl-gamma-D-glutamyl-meso-2,6-diaminopimelate + ADP + phosphate + H(+)
- MurF, UDP-N-acetylmuramyl pentapeptide synthase (COG0770; EC 6.3.2.10): JFL75_RS00245 (WP_215624704.1, 484 aa)
  UDP-N-acetyl-alpha-D-muramoyl-L-alanyl-gamma-D-glutamyl-L-lysine + D-alanyl-D-alanine + ATP = UDP-N-acetyl-alpha-D-muramoyl-L-alanyl-gamma-D-glutamyl-L-lysyl-D-alanyl-D-alanine + ADP + phosphate + H(+)
- Rfe, UDP-N-acetylmuramyl pentapeptide phosphotransferase/UDP-N-acetylglucosamine-1-phosphate transferase (COG0472; EC 2.7.8.13): JFL75_RS00250 (WP_215624705.1, 359 aa), JFL75_RS03500 (WP_215625315.1, 372 aa)
  UDP-N-acetyl-alpha-D-muramoyl-L-alanyl-gamma-D-glutamyl-L-lysyl-D-alanyl-D-alanine + di-trans,octa-cis-undecaprenyl phosphate = Mur2Ac(oyl-L-Ala-gamma-D-Glu-L-Lys-D-Ala-D-Ala)-di-trans,octa-cis-undecaprenyl diphosphate + UMP
- MurG, UDP-N-acetylglucosamine:LPS N-acetylglucosamine transferase (COG0707; EC 2.4.1.227): JFL75_RS04720 (WP_215625538.1, 364 aa)
  Mur2Ac(oyl-L-Ala-gamma-D-Glu-L-Lys-D-Ala-D-Ala)-di-trans,octa-cis-undecaprenyl diphosphate + UDP-N-acetyl-alpha-D-glucosamine = beta-D-GlcNAc-(1->4)-Mur2Ac(oyl-L-Ala-gamma-D-Glu-L-Lys-D-Ala-D-Ala)-di-trans,octa-cis-undecaprenyl diphosphate + UDP + H(+)
- MurI, Glutamate racemase (COG0796; EC 5.1.1.3): JFL75_RS06640 (WP_223292784.1, 276 aa)
  L-glutamate = D-glutamate
- DdlA, D-alanine-D-alanine ligase (COG1181; EC 6.3.2.4): JFL75_RS09655 (WP_215626474.1, 342 aa), JFL75_RS18785 (WP_215628205.1, 376 aa)
  2 D-alanine + ATP = D-alanyl-D-alanine + ADP + phosphate + H(+)
- Alr, Alanine racemase (COG0787; EC 5.1.1.1): JFL75_RS10055 (WP_215626551.1, 370 aa)
  L-alanine = D-alanine
